MapMan bin: Photosynthesis > photophosphorylation > ATP synthase complex > assembly > assembly factor (BFA3)
Species: Oryza sativa Japonica Group
Database: MapMan bin assignment (MapMan store resource 541)
Identifier: 1.1.9.3.3
Parent bin: Photosynthesis > photophosphorylation > ATP synthase complex > assembly

Genes assigned to this bin (1):
- LOC4347667 (uncharacterized LOC4347667)
